Pathway: Valine, leucine and isoleucine biosynthesis - Oncorhynchus nerka (sockeye salmon)
KEGG pathway one00290
Organism: Oncorhynchus nerka (sockeye salmon) (Eukaryotes > Animals > Fishes > other Teleostei)
The steps and any description are KEGG's general ones. This genome's genes are matched to them by orthology.
Class: Metabolism > Amino acid metabolism

[Reactions]
  3-Methyl-2-oxobutanoic acid => L-Valine. L-Valine + 2-Oxoglutarate <=> 3-Methyl-2-oxobutanoic acid + L-Glutamate (R01214, EC 2.6.1.42). Catalysed by branched-chain amino acid aminotransferase: bcat1 (115106986), bcat2 (115121058), 115121664.
  (S)-3-Methyl-2-oxopentanoic acid => L-Isoleucine. L-Isoleucine + 2-Oxoglutarate <=> (S)-3-Methyl-2-oxopentanoic acid + L-Glutamate (R02199, EC 2.6.1.42). Catalysed by branched-chain amino acid aminotransferase: bcat1, bcat2, 115121664.
  L-Threonine => 2-Oxobutanoate. L-Threonine <=> 2-Oxobutanoate + Ammonia (R00996, EC 4.3.1.19). Catalysed by threonine dehydratase: 115113338, 115135255; L-serine/L-threonine ammonia-lyase: 115111045, 115140054, 115146040.
  L-Leucine <=> 4-Methyl-2-oxopentanoate. L-Leucine + 2-Oxoglutarate <=> 4-Methyl-2-oxopentanoate + L-Glutamate (R01090, EC 2.6.1.42). Catalysed by branched-chain amino acid aminotransferase: bcat1, bcat2, 115121664.

[Compounds on the reference map, across all species]
Pyruvate; Acetyl-CoA; 2-Oxobutanoate; L-Leucine; 3-Methyl-2-oxobutanoic acid; L-Valine; L-Threonine; 4-Methyl-2-oxopentanoate; L-Isoleucine; (S)-3-Methyl-2-oxopentanoic acid; 2-Methylmaleate; alpha-Isopropylmalate; (R)-2-Methylmalate; 2-Isopropylmaleate; 3-Hydroxy-3-methyl-2-oxobutanoic acid; (2S)-2-Isopropyl-3-oxosuccinate; (R)-2,3-Dihydroxy-3-methylbutanoate; (2R,3S)-3-Isopropylmalate; (S)-2-Aceto-2-hydroxybutanoate; (R)-2,3-Dihydroxy-3-methylpentanoate; (S)-2-Acetolactate; D-erythro-3-Methylmalate; (R)-3-Hydroxy-3-methyl-2-oxopentanoate

[Related pathways]
  Glycine, serine and threonine metabolism; Valine, leucine and isoleucine degradation; Pyruvate metabolism
